Angiogenesis
Canis familiaris pathway, WikiPathways WP1539
This pathway was inferred from Homo sapiens pathway WP1539.gpml (WP1539_r140885) with a 93.0% conversion rate.
Classified as: signaling pathway pertinent to development; regulatory pathway

This pathway is a concise and simplified version of the basic proteins involved in angiogenesis. The proces is regulated by hyopoxia, which results in the transcription of eg. VEGF1, FGF2, PDGFbeta, MMP9, MMP2 and Ang1. These proteins bind to their receptors and by doing this they initiate different pathways that result in vessel formation.

Proteins on this pathway have targeted assays available via the CPTAC Assay Portal.

Interactions (the order is not curated; it follows the arrows of the diagram):
1. Hypoxia -> HIF1A
2. HIF1A -> (ARNT, CREBBP, HIF1A) (dashed line)
3. (ANGPT1, PDGFB, VEGFA, MMP9, FGF2) -> MMP9 (dashed line)
4. (ANGPT1, PDGFB, VEGFA, MMP9, FGF2) -> PDGFB (dashed line)
5. (ANGPT1, PDGFB, VEGFA, MMP9, FGF2) -> VEGFA (dashed line)
6. (ANGPT1, PDGFB, VEGFA, MMP9, FGF2) -> FGF2 (dashed line)
7. (ANGPT1, PDGFB, VEGFA, MMP9, FGF2) -> ANGPT1 (dashed line)
8. MMP9 -> EPC mobilization Basement membrane degradation
9. PDGFB is linked to PDGFRA
10. PDGFRA -> Stabilization of newly formed vessels Cell growth and division Attraction of pericytes and SMCs
11. VEGFA is linked to KDR
12. VEGFA is linked to FLT1
13. FGF2 is linked to FGFR2
14. ANGPT1 is linked to TEK
15. TEK cleaves TEK (catalysed by (PIK3CA, SMAD1, PLCG1, MAPK14, PTK2, SRC))
16. TEK -| ANGPT1
17. TIMP3 -| MMP9
18. TIMP2 -| MMP9
19. (TEK, FLT1, KDR, FGFR2) -> (PIK3CA, SMAD1, PLCG1, MAPK14, PTK2, SRC)
20. PTK2 -> Migration
21. SMAD1 -> Migration
22. MAPK14 -> Migration
23. PLCG1 -> MAPK1
24. MAPK1 -> Proliferation
25. PIK3CA -> AKT1
26. AKT1 -> NOS
27. AKT1 -> Survival
28. NOS -> Vascular permeability
29. SRC -> NOS
30. SRC -> Migration

Genes and proteins (23): MAPK1, ARNT, PIK3CA, TEK, ANGPT1, SMAD1, PLCG1, MMP9, FGF2, CREBBP, PDGFB, MAPK14, PTK2, TIMP3, PDGFRA, VEGFA, HIF1A, TIMP2, SRC, FLT1, KDR, FGFR2, AKT1

Diagram labels: Target genes; Cytoplasm; Nucleus; HRE; DNA; Extracellular; Vessel stabilization; Vascular budding through EPC recruition; Upregulation proteases Cell replication Capillary tubule formation Proliferation and differentiation of ECs, SMCs and fibroblasts
Literature for components:
- PIK3CA: PMID 18791498
- TEK: PMID 12539168, 18791498, 9560344
- MMP9: PMID 12831062, 17395877, 11025665
- FGF2: PMID 12539168, 15544030, 7681362, 11397779
- PDGFB: PMID 20045007, 20033380
- ANGPT1: PMID 12539168, 18791498, 9560344
- TIMP3: PMID 12831062, 17395877, 11025665
- PDGFRA: PMID 20045007, 20033380
- VEGFA: PMID 12539168, 15778410
- HIF1A: PMID 11025665
- TIMP2: PMID 12831062, 17395877, 11025665
- FLT1: PMID 12539168, 15778410
- KDR: PMID 12539168, 15778410
- MMP9: PMID 11025665, 12831062, 17395877
- FGFR2: PMID 12539168, 15544030, 7681362, 11397779
References:
- Bergers G et al. (2000) Matrix metalloproteinase-9 triggers the angiogenic switch during carcinogenesis. Nat Cell Biol. PMID 11025665
- Li J et al. (2010) Synergistic effects of FGF-2 and PDGF-BB on angiogenesis and muscle regeneration in rabbit hindlimb ischemia model. Microvasc Res. PMID 20045007
- Koblizek TI et al. (1998) Angiopoietin-1 induces sprouting angiogenesis in vitro. Curr Biol. PMID 9560344
- Tomanek RJ et al. (2001) Vascular endothelial growth factor and basic fibroblast growth factor differentially modulate early postnatal coronary angiogenesis. Circ Res. PMID 11397779
- Hellberg C et al. (2010) PDGF and vessel maturation. Recent Results Cancer Res. PMID 20033380
- Novotny NM et al. (2009) Angiopoietin-1 in the treatment of ischemia and sepsis. Shock. PMID 18791498
- Kutryk MJ et al. (2003) Angiogenesis of the heart. Microsc Res Tech. PMID 12539168
- Tomanek RJ et al. (2004) Growth factor activation in myocardial vascularization: therapeutic implications. Mol Cell Biochem. PMID 15544030
- Renault MA et al. (2007) The matrix revolutions: matrix metalloproteinase, vasculogenesis, and ischemic tissue repair. Circ Res. PMID 17395877
- Burbridge MF et al. (2002) The role of the matrix metalloproteinases during in vitro vessel formation. Angiogenesis. PMID 12831062
- Millauer B et al. (1993) High affinity VEGF binding and developmental expression suggest Flk-1 as a major regulator of vasculogenesis and angiogenesis. Cell. PMID 7681362
- (2008) Angiogenesis Pathway http://www.cst.neb.com/reference/pathway/Angiogenesis.html.
- Madeddu P (2005) Therapeutic angiogenesis and vasculogenesis for tissue regeneration. Exp Physiol. PMID 15778410